MapMan bin: Redox homeostasis > controlled reactive oxygen generation > NADPH-oxidase (Rboh)
Species: Vaccinium macrocarpon
Database: MapMan bin assignment (PLAZA 5.0)
Identifier: 10.1.1
Parent bin: Redox homeostasis > controlled reactive oxygen generation

Genes assigned to this bin (6):
vmacro03138 vmacro03139 vmacro11414 vmacro17084 vmacro19095 vmacro19297
